Organism: Mus musculus (translated from human by orthology)
Modification: phosphorylation
Evidence: text mining, prediction, high-throughput screens or automatic expansion of pathway diagrams; not curated as such by hand; the effect may be indirect

Proteins and sites reported downstream:
1. Trpc6: Ser28 [REACH; PMID 31380505]

Upstream protein: Rgs4